Organism: Arabidopsis halleri
Source: PlantRegMap
Method: promoter motif matches that lie in conserved elements or pass the FunTFBS conservation filter

Targets with a functional binding site (FunTFBS) (38):
Araha.11551s0015, Araha.17390s0007, Araha.14613s0001, Araha.3034s0008, Araha.0298s0004, Araha.10643s0010, Araha.21824s0001, Araha.0303s0006, Araha.11900s0006, Araha.0437s0001, Araha.1906s0014, Araha.2690s0003, Araha.0118s0004, Araha.3105s0039, Araha.17420s0008, Araha.24158s0006, Araha.12076s0003, Araha.18444s0003, Araha.17390s0006, Araha.0769s0006, Araha.12817s0001, Araha.4747s0010, Araha.7305s0004, Araha.11357s0007, Araha.22441s0001,
Araha.26208s0003, Araha.40396s0001, Araha.15521s0005, Araha.21615s0004, Araha.7989s0007, Araha.10136s0007, Araha.11615s0005, Araha.41871s0002, Araha.15891s0001, Araha.0447s0005, Araha.6257s0001, Araha.13660s0009, Araha.13019s0002

Targets with a motif in a conserved element (125):
Araha.10656s0012, Araha.2471s0002, Araha.8117s0003, Araha.17718s0003, Araha.11917s0007, Araha.3774s0004, Araha.0602s0017, Araha.4024s0007, Araha.7538s0008, Araha.0439s0010, Araha.27186s0003, Araha.20436s0005, Araha.0602s0016, Araha.1971s0015, Araha.1197s0005, Araha.1304s0008, Araha.16574s0003, Araha.12977s0006, Araha.19245s0003, Araha.2214s0018, Araha.0279s0002, Araha.18525s0001, Araha.8974s0002, Araha.1835s0011, Araha.19888s0006,
Araha.24710s0004, Araha.4235s0010, Araha.4822s0007, Araha.5667s0006, Araha.9679s0002, Araha.19538s0002, Araha.5556s0002, Araha.21010s0012, Araha.0863s0007, Araha.4512s0001, Araha.8952s0001, Araha.2977s0006, Araha.10976s0017, Araha.11756s0235, Araha.4647s0009, Araha.4280s0008, Araha.5366s0011, Araha.16775s0001, Araha.66739s0003, Araha.1020s0002, Araha.7430s0001, Araha.1612s0029, Araha.3134s0015, Araha.23701s0002, Araha.8926s0004,
Araha.0361s0002, Araha.9074s0003, Araha.6365s0004, Araha.16313s0003, Araha.5731s0003, Araha.6605s0006, Araha.15805s0003, Araha.2056s0003, Araha.21362s0004, Araha.5498s0019, Araha.8816s0004, Araha.24650s0007, Araha.13104s0005, Araha.5588s0004, Araha.8092s0003, Araha.19926s0002, Araha.29475s0005, Araha.33615s0004, Araha.23826s0002, Araha.6810s0003, Araha.29161s0002, Araha.8312s0004, Araha.1861s0002, Araha.5259s0004, Araha.57288s0006,
Araha.35247s0007, Araha.7913s0003, Araha.24337s0001, Araha.2084s0008, Araha.3417s0004, Araha.10968s0005, Araha.2471s0012, Araha.18004s0005, Araha.13516s0015, Araha.38479s0005, Araha.1610s0003, Araha.66448s0002, Araha.3248s0006, Araha.13048s0006, Araha.6867s0001, Araha.5599s0009, Araha.2561s0008, Araha.21283s0004, Araha.7369s0014, Araha.0550s0011, Araha.24710s0005, Araha.12988s0002, Araha.6742s0002, Araha.16357s0003, Araha.5618s0005,
Araha.32332s0004, Araha.11949s0004, Araha.9216s0003, Araha.31973s0004, Araha.2490s0014, Araha.7254s0007, Araha.3287s0010, Araha.12605s0011, Araha.54009s0001, Araha.43003s0010, Araha.5150s0011, Araha.47494s0004, Araha.23368s0001, Araha.9920s0006, Araha.5259s0003, Araha.12619s0009, Araha.8312s0003, Araha.2605s0002, Araha.9074s0002, Araha.5675s0006, Araha.0403s0011, Araha.25314s0001, Araha.31673s0008, Araha.5498s0018, Araha.1197s0006

Regulon: Araha.0070s0003 targets
